Pantothenate biosynthesis I

Organism: Coffea canephora
Source: Plant Reactome R-CCN-1119496; GO: pantothenate biosynthetic process (GO:0015940)

Inferred computationally, by protein orthology, from the curated rice pathway; names of forms and residue numbers follow that pathway's proteins.

Part of: Cofactor biosyntheses

Steps, following the curated links (steps without a link are placed after those that make their inputs):

1. Branched-chain amino acid aminotransferase
2OG + L-Val => KIV + L-Glu
Location: cytosol
Enzyme or catalyst: GSCOC_T00040100001, branched-chain-amino-acid:2-oxoglutarate transaminase activity (EC 2.6.1.42)
Where:
  2OG = 2-oxoglutarate(2-)
  L-Val = L-valine zwitterion
  KIV = 3-methyl-2-oxobutanoate
  L-Glu = L-glutamate(1-)
Follows, from another pathway: dihydroxy-acid dehydratase (in Valine biosynthesis)
Leads to: step 2

2. 3-methyl-2-oxobutanoate hydroxymethyltransferase
5,10-methylene-THF + KIV + H2O => 2-dehydropantoate + THF
Location: cytosol
Enzyme or catalyst: GSCOC_T00014761001, 3-methyl-2-oxobutanoate hydroxymethyltransferase activity (EC 2.1.2.11)
Where:
  5,10-methylene-THF = (6R)-5,10-methylenetetrahydrofolic acid
  2-dehydropantoate = 2-dehydropantoic acid
  THF = (6S)-5,6,7,8-tetrahydrofolate(2-)

3. Pantoate--beta-alanine ligase
L-pantoate + b-Ala + ATP => PanK + PPi + AMP
Location: cytosol
Enzyme or catalyst: GSCOC_T00016351001, pantoate-beta-alanine ligase activity (EC 6.3.2.1)
Where:
  L-pantoate = (R)-pantoate
  b-Ala = beta-alanine zwitterion
  PanK = (R)-pantothenate
Leads on, in another pathway, to: Pantothenate kinase (in Pantothenate and coenzyme A biosynthesis III)

Participating genes (3): GSCOC_T00014761001, GSCOC_T00016351001, GSCOC_T00040100001